Organism: Solanum lycopersicum
Source: MapMan bin assignment (MapMan store resource 539)

Genes assigned to this bin (5):
- LOC101256864 (histone deacetylase 6-like)
- LOC101257380 (histone deacetylase 8)
- HDA3 (histone deacetylase)
- HDA1 (histone deacetylase 1)
- LOC101251648 (histone deacetylase 9)

MapMan bin: Chromatin organisation > post-translational histone modification > histone acetylation > HD1-type histone deacetylase family > class-I histone deacetylase activities > histone deacetylase (HDA8)
Identifier: 12.3.2.3.1.4
Parent bin: Chromatin organisation > post-translational histone modification > histone acetylation > HD1-type histone deacetylase family > class-I histone deacetylase activities
